# RNA biosynthesis > transcriptional regulation > AHL transcription factor superfamily

Organism: Allium sativum
Source: MapMan bin assignment (PLAZA 5.0)

RNA biosynthesis > transcriptional regulation > AHL transcription factor superfamily > clade-A transcription factor (AHL) (7):
Asa1G02047, Asa4G02162, Asa7G03411, Asa8G05066, Asa0G00362, Asa4G00078, Asa6G05471

RNA biosynthesis > transcriptional regulation > AHL transcription factor superfamily > clade-B transcription factor (AHL) (9):
Asa0G05561, Asa6G03015, Asa5G01007, Asa6G01227, Asa2G05465, Asa5G00991, Asa2G06400, Asa7G00888, Asa4G05697

Identifier: 15.5.8
Parent bin: RNA biosynthesis > transcriptional regulation
Child terms with annotated genes: RNA biosynthesis > transcriptional regulation > AHL transcription factor superfamily > clade-A transcription factor (AHL) (7); RNA biosynthesis > transcriptional regulation > AHL transcription factor superfamily > clade-B transcription factor (AHL) (9)
